One subsystem of EMBL GEMs Marichromatium purpuratum 984, a genome-scale metabolic model of Marichromatium purpuratum 984: 6 reactions and 8 genes.
The model file names no subsystems; reactions are grouped by the subsystem or pathway that their identifiers have in BiGG, VMH, KEGG or MetaCyc, so a group may be only a fragment of its pathway.

- ATP + L-Glutamate + Ammonium -> ADP + L-Glutamine + H+ + Phosphate in the cytosol. Glutamine synthetase (EC 6.3.1.2), encoded by WP_005224935.1.
- L-Glutamine + H2O -> L-Glutamate + Ammonium in the cytosol. Glutaminase (EC 6.3.5.5), encoded by WP_005222967.1 or WP_084015135.1.
- L-Glutamate + H+ -> 4-Aminobutanoate + CO2 in the cytosol. Glutamate Decarboxylase (EC 4.1.1.15), encoded by WP_005222048.1 or WP_005222898.1.
- L-Glutamate + H2O + NAD+ -> 2-Oxoglutarate + H+ + NADH + Ammonium in the cytosol. Glutamate dehydrogenase  NAD (EC 1.4.1.4), encoded by WP_005222050.1.
- L-Glutamate + H2O + NADP+ <-> 2-Oxoglutarate + H+ + NADPH + Ammonium in the cytosol. Glutamate dehydrogenase (NADP) (EC 1.4.1.4), encoded by WP_005222050.1.
- 2-Oxoglutarate + L-Glutamine + H+ + NADPH -> 2 L-Glutamate + NADP+ in the cytosol. Glutamate synthase (NADPH) (EC 1.4.1.13), encoded by WP_005224903.1 and WP_005224904.1.

Subsystem: Glutamate metabolism